A KEGG organism pathway
Organism: Chitinimonas arctica (Prokaryotes > Bacteria > Betaproteobacteria > Chitinimonas)
Derived from the reference map by orthology, which does not show that the pathway is active here.

## Reactions
  Homogentisate => 4-Maleylacetoacetate. Homogentisate + Oxygen <=> 4-Maleylacetoacetate (R02519, EC 1.13.11.5). Catalysed by homogentisate 1,2-dioxygenase: FNU76_18285.
  4-Maleylacetoacetate <=> 4-Fumarylacetoacetate (R03181, EC 5.2.1.2). Catalysed by maleylacetoacetate isomerase: maiA (FNU76_18295).
  4-Fumarylacetoacetate => Fumarate + Acetoacetate. Acetoacetate + Fumarate <=> 4-Fumarylacetoacetate + H2O (R01364, EC 3.7.1.2). Catalysed by fumarylacetoacetate (FAA) hydrolase: FNU76_18290.
  Acrylamide => Acrylic acid. Acrylic acid + Ammonia <=> Acrylamide + H2O (R05551, EC 3.5.1.4). Catalysed by amidase: FNU76_23710.
  2-Phenylacetamide => Phenylacetic acid. 2-Phenylacetamide + H2O <=> Phenylacetic acid + Ammonia (R02540, EC 3.5.1.4). Catalysed by amidase: FNU76_23710.

Name of this pathway: Styrene degradation - Chitinimonas arctica
KEGG pathway cari00643
Class: Metabolism > Xenobiotics biodegradation and metabolism
